N(7)-methylguanine-tRNA biosynthesis in Waddlia chondrophila WSU 86-1044

Class: tRNA modification. Proteins placed by automatic annotation (unreviewed entries).

Member: tRNA (guanine(46)-N(7))-methyltransferase (EC 2.1.1.33). Genes: trmB (wcw_0722, D6YVC8)
  guanosine(46) in tRNA + S-adenosyl-L-methionine = N(7)-methylguanosine(46) in tRNA + S-adenosyl-L-homocysteine [RHEA:42708]
